EMBL GEMs Corynebacterium aquilae DSM 44791 S 613: genome-scale metabolic model of Corynebacterium aquilae DSM 44791 S 613
Built automatically with CarveMe from the RefSeq genome (Machado et al. 2018, PMID 30192979).

The model has 1154 reactions, 853 metabolites and 561 genes. Metabolites by compartment: cytosol 639, extracellular space 114, periplasm 100.
The model file names no subsystems; reactions are grouped by the subsystem or pathway that their identifiers have in BiGG, VMH, KEGG or MetaCyc, so a group may be only a fragment of its pathway.

Subsystems (reactions, genes):
- Exchange and demand reactions: 117, 0
- Cofactor and Prosthetic Group Biosynthesis: 105, 88
- Transport, Inner Membrane: 79, 38
- Nucleotide Salvage Pathway: 71, 34
- Glycerophospholipid metabolism: 67, 12
- Cell Envelope Biosynthesis: 66, 33
- Alternate Carbon Metabolism: 55, 38
- Transport: 53, 50
- Membrane Lipid Metabolism: 42, 10
- Transport, extracellular: 36, 24
- Transport, Outer Membrane Porin: 30, 0
- Arginine and proline metabolism: 24, 20
- Purine and Pyrimidine Biosynthesis: 22, 21
- Glycolysis / Gluconeogenesis: 21, 28
- Tyrosine, Tryptophan, and Phenylalanine Metabolism: 20, 20
- Oxidative Phosphorylation: 18, 20
- Inorganic Ion Transport and Metabolism: 17, 6
- Reactions with no subsystem: 17, 9
- Valine, leucine, and isoleucine metabolism: 14, 10
- Methionine Metabolism: 12, 11
- Threonine and Lysine Metabolism: 12, 16
- Citric Acid Cycle: 11, 10
- Glycine and Serine Metabolism: 11, 9
- Folate Metabolism: 11, 7
- Cysteine Metabolism: 10, 7
- Histidine metabolism: 10, 11
- Transport, Outer Membrane: 9, 0
- Pyruvate metabolism: 9, 8
- Pentose phosphate pathway: 9, 8
- 4 hydroxyphenylacetate catabolism: 8, 6
- Redox Metabolism: 7, 6
- Aromatic Compounds Degradation, B Ketoadipate pathway: 6, 1
- Vitamins and Cofactor Biosynthesis: 6, 4
- Alanine and Aspartate Metabolism: 6, 8
- Lysine metabolism: 6, 4
- Fatty Acid Metabolism: 5, 1
- Nitrogen metabolism: 5, 3
- Murein Recycling: 4, 1
- Amino Acid Metabolism: 4, 6
- Sulfur metabolism: 4, 3
- Polyprenyl Metabolism: 4, 1
- Valine, leucine and isoleucine degradation: 4, 3
- Energy Metabolism: 4, 7
- Anaplerotic Reactions: 4, 5
- Tyrosine metabolism: 3, 2
- Fatty Acid Degradation: 3, 3
- Nucleotide Metabolism: 3, 3
- TCA cycle: 3, 4
- Methylglyoxal Metabolism: 3, 4
- Fatty acid activation: 3, 3
- Central Metabolism: 3, 6
- Galactose metabolism: 3, 2
- Glutamate metabolism: 3, 3
- Glyoxylate and dicarboxylate metabolism: 3, 4
- Murein Biosynthesis: 3, 2
- Amino acids and related molecules: 2, 1
- Carbohydrates and related molecules: 2, 1
- Glycine, serine and threonine metabolism: 2, 0
- Aromatic Compound degradation: 2, 1
- Aromatic Compounds Degradation, Toluene Pathway: 2, 1
- Purine metabolism: 2, 1
- Pyrimidine metabolism: 2, 1
- Folate biosynthesis: 2, 1
- Riboflavin metabolism: 2, 2
- Fructose and mannose metabolism: 2, 2
- Putative Transporters: 2, 1
- Biomass and maintenance functions: 2, 3
- Gluconeogenesis: 2, 1
- Respiration: 2, 1
- Cofactor Metabolism: 2, 2
- Benzoate degradation: 1, 1
- Urea cycle and metabolism of amino groups: 1, 1
- Aminosugars metabolism: 1, 1
- Carbohydrate Metabolism: 1, 1
- Lipids: 1, 0
- Propanoate metabolism: 1, 1
- Alternate Carbon, Butanediol Metabolism: 1, 0
- Pyruvate Met: 1, 1
- Thiamine metabolism: 1, 1
- IMP Biosynthesis: 1, 3
- Ubiquinone Biosynthesis: 1, 1
- Starch metabolism: 1, 1
- beta-Alanine metabolism: 1, 0
- Other Amino Acid Metabolism: 1, 1
- UTP/CTP de novo Synthesis: 1, 1
- Respiratory chain: 1, 0
- Glycerolipid metabolism: 1, 2
- Glyoxylate Metabolism: 1, 2
- Glycogen Metabolism: 1, 1
- Calvin cycle/Pentose phosphate pathway: 1, 0
- Glutathione metabolism: 1, 1
- Butanoate metabolism: 1, 1
- Glycine, serine, alanine, and threonine metabolism: 1, 1
- Channel-type facilitator: 1, 2
- 1 2 Propanediol Catabolism: 1, 1
- Inositol Metabolism: 1, 1
- Nicotinate and nicotinamide metabolism: 1, 1
- Other: 1, 0
- Nitrite metabolism: 1, 1
- Aromatic Acid Breakdown: 1, 0
- CoA Biosynthesis: 1, 1
- Oxidoreduction of electron transfer metabolites: 1, 1
- Lipopolysaccharide biosynthesis: 1, 1
- Cofactor and Prosthetic Group Metabolism: 1, 4
- Tryptophan metabolism: 1, 1
- Aminosugar metabolism: 1, 1

Biomass reaction Biomass reaction: 0.000215957 10-Formyltetrahydrofolate + 0.497466 L-Alanine + 0.000215957 S-Adenosyl-L-methionine + 0.286451 L-Arginine + 0.233442 L-Asparagine + 0.233442 L-Aspartate + 52.4155 ATP + 0.00504062 Calcium + 0.00504062 Chloride + 0.000557809 Coenzyme A + 9.68419e-05 Co2+ + 0.129292 CTP + 0.000686609 Cu2+ + 0.0886878 L-Cysteine + 0.0253397 DATP + 0.0261638 DCTP + 0.0261638 DGTP + 0.0253397 DTTP + 0.000215957 Flavin adenine dinucleotide oxidized + 0.00650293 Fe2+ + 0.00756142 Fe3+ + 0.254849 L-Glutamine + 0.254849 L-Glutamate + 0.59329 Glycine + 0.208303 GTP + 47.0666 H2O + 0.0917461 L-Histidine + 0.281354 L-Isoleucine + 0.189029 Potassium + 0.436303 L-Leucine + 0.332324 L-Lysine + 0.148832 L-Methionine + 0.00840103 Magnesium + 0.000215957 5,10-Methylenetetrahydrofolate + 0.000669178 Mn2+ + 9.68419e-05 Menaquinol 8 + 0.00177318 Nicotinamide adenine dinucleotide + 0.000432883 Nicotinamide adenine dinucleotide phosphate + 0.179414 L-Phenylalanine + 0.214074 L-Proline + 0.000215957 Pyridoxal 5'-phosphate + 0.000215957 Riboflavin + 0.208977 L-Serine + 0.004201 Sulfate + 0.000215957 5,6,7,8-Tetrahydrofolate + 0.000215957 Thiamine diphosphate + 0.245675 L-Threonine + 0.0550478 L-Tryptophan + 0.133541 L-Tyrosine + 0.0968419 Undecaprenyl-diphospho-N-acetylmuramoyl-(N-acetylglucosamine)-L-ala-D-glu-meso-2,6-diaminopimeloyl-D-ala-D-ala + 0.139553 UTP + 0.409798 L-Valine + 0.000330231 Zinc => 52.2462 ADP + 52.2462 H+ + 52.242 Phosphate + 0.749462 Diphosphate